EMBL GEMs Segniliparus rugosus ATCC BAA 974: Alternate Carbon Metabolism
Organism: Segniliparus rugosus ATCC BAA 974
47 reactions and 29 genes.
The model file names no subsystems; reactions are grouped by the subsystem or pathway that their identifiers have in BiGG, VMH, KEGG or MetaCyc, so a group may be only a fragment of its pathway.

reaction | equation | compartment | EC | gene rule | PMID
2DGLCNRx: 2-dehydro-D-gluconate reductase (NADH) | H+ + Nicotinamide adenine dinucleotide - reduced + 2-Dehydro-D-gluconate → D-Gluconate + Nicotinamide adenine dinucleotide | cytosol | - | WP_007471586.1 | -
5DGLCNR: 5-dehydro-D-gluconate reductase | 5-Dehydro-D-gluconate + H+ + Nicotinamide adenine dinucleotide phosphate - reduced ⇌ D-Gluconate + Nicotinamide adenine dinucleotide phosphate | cytosol | 1.1.1.69 | WP_007468736.1 or WP_007469130.1 | -
GNK: Gluconokinase | ATP + D-Gluconate → 6-Phospho-D-gluconate + ADP + H+ | cytosol | 2.7.1.12 | WP_007471459.1 | -
2DGLCNRy: 2-dehydro-D-gluconate reductase (NADPH) | H+ + Nicotinamide adenine dinucleotide phosphate - reduced + 2-Dehydro-D-gluconate → D-Gluconate + Nicotinamide adenine dinucleotide phosphate | cytosol | 1.1.1.215 | WP_007471586.1 | -
AGDC: N-acetylglucosamine-6-phosphate deacetylase | N-Acetyl-D-glucosamine 6-phosphate + H2O → Acetate + D-Glucosamine 6-phosphate | cytosol | 3.5.1.25 | WP_040585683.1 | -
ALDD3y: Aldehyde dehydrogenase (propanal, NADP) | H2O + Nicotinamide adenine dinucleotide phosphate + Propanal → 2 H+ + Nicotinamide adenine dinucleotide phosphate - reduced + Propionate (n-C3:0) | cytosol | - | WP_007470555.1 | -
ARAI: L-arabinose isomerase | L-Arabinose ⇌ L-Ribulose | cytosol | 5.3.1.4 | - | -
RBK_L1: L-ribulokinase (L-ribulose) | ATP + L-Ribulose → ADP + H+ + L-Ribulose 5-phosphate | cytosol | 2.7.1.16 | - | -
RBP4E: L-ribulose-phosphate 4-epimerase | L-Ribulose 5-phosphate ⇌ D-Xylulose 5-phosphate | cytosol | 5.1.3.4 | WP_007468537.1 | -
BGLA1: 6-phospho-beta-glucosidase | H2O + 6pgg c → D-Glucose 6-phosphate + D-Glucose | cytosol | - | WP_007472253.1 | -
PGMT: Phosphoglucomutase | D-Glucose 1-phosphate ⇌ D-Glucose 6-phosphate | cytosol | 5.4.2.5 | - | -
TRE6PS: Alpha,alpha-trehalose-phosphate synthase (UDP-forming) | D-Glucose 6-phosphate + UDPglucose → H+ + Alpha,alpha'-Trehalose 6-phosphate + UDP | cytosol | 2.4.1.15 | WP_021029885.1 | -
TRE6PP: Trehalose-phosphatase | H2O + Alpha,alpha'-Trehalose 6-phosphate → Phosphate + Trehalose | cytosol | 3.1.3.12 | WP_007472166.1 | -
MTI: Maltose trehalose isomerase | Trehalose ⇌ Maltose | cytosol | 5.4.99.16 | WP_007471047.1 | -
AMALT2: Amylomaltase (maltotetraose) | Maltose + Maltotetraose → D-Glucose + Maltopentaose | cytosol | 2.4.1.25 | - | -
XYLI2: Xylose isomerase | D-Glucose ⇌ D-Fructose | cytosol | 5.3.1.5 | - | -
MLTG3: Maltodextrin glucosidase (maltopentaose) | H2O + Maltopentaose → D-Glucose + Maltotetraose | cytosol | 3.2.1.74 | - | -
MOTS1: Maltooligosyltrehalose synthase (maltotetraose) | Maltotetraose → Maltosyltrehalose | cytosol | - | - | -
MOTH1: Maltooligosyltrehalose trehalohydrolase (maltosyltrehalose) | H2O + Maltosyltrehalose → Maltose + Trehalose | cytosol | - | - | -
BUTAFDOR: Butyraldehyde:ferredoxin oxidoreductase | Butanal + H2O + Ferredoxin (oxidized form 4:2) ⇌ Butyrate (n-C4:0) + 3 H+ + Ferredoxin (reduced form 4:2) | cytosol | - | - | -
VOR2b: 3-methyl-2-oxobutanoate dehydrogenase (ferredoxin) | 3-Methyl-2-oxobutanoate + Coenzyme A + Ferredoxin (oxidized form 4:2) ⇌ CO2 + H+ + Isobutyryl-CoA + Ferredoxin (reduced form 4:2) | cytosol | - | - | -
CYTDH: Cytidine hydrolase | Cytidine + H2O → Cytosine + D-Ribose | cytosol | 3.2.2.8 | WP_021030543.1 | -
RBK: Ribokinase | ATP + D-Ribose → ADP + H+ + Alpha-D-Ribose 5-phosphate | cytosol | 2.7.1.15 | WP_021030417.1 | -
FORCT: Formyl-CoA Transferase | Formyl-CoA + Oxalate ⇌ Formate + Oxalyl-CoA | cytosol | 2.8.3.16 | WP_021030879.1 | -
GALKr: Galactokinase | ATP + D-Galactose ⇌ ADP + Alpha-D-Galactose 1-phosphate + H+ | cytosol | 2.7.1.6 | - | -
UGLT: UDPglucose--hexose-1-phosphate uridylyltransferase | Alpha-D-Galactose 1-phosphate + UDPglucose ⇌ D-Glucose 1-phosphate + UDPgalactose | cytosol | 2.7.7.12 | - | -
UDPG4E: UDPglucose 4-epimerase | UDPglucose ⇌ UDPgalactose | cytosol | 5.1.3.2 | WP_007468379.1 or WP_007468421.1 or WP_021030497.1 | -
GLYCTO2: Glycolate oxidase | Glycolate + Ubiquinone-8 → Glyoxylate + Ubiquinol-8 | cytosol | - | WP_007467319.1 | -
GLYCTO3: Glycolate oxidase | Glycolate + Menaquinone 8 → Glyoxylate + Menaquinol 8 | cytosol | - | WP_007467319.1 | -
GLYCTO4: Glycolate oxidase | 2-Demethylmenaquinone 8 + Glycolate → 2-Demethylmenaquinol 8 + Glyoxylate | cytosol | - | WP_007467319.1 | -
GLYK: Glycerol kinase | ATP + Glycerol → ADP + Glycerol 3-phosphate + H+ | cytosol | 2.7.1.30 | WP_007472293.1 | -
HPYRRx: Hydroxypyruvate reductase (NADH) | H+ + Hydroxypyruvate + Nicotinamide adenine dinucleotide - reduced → (R)-Glycerate + Nicotinamide adenine dinucleotide | cytosol | 1.1.1.81 | WP_007471586.1 | -
HPYRRy: Hydroxypyruvate reductase (NADPH) | H+ + Hydroxypyruvate + Nicotinamide adenine dinucleotide phosphate - reduced → (R)-Glycerate + Nicotinamide adenine dinucleotide phosphate | cytosol | 1.1.1.81 | WP_007471586.1 | -
LCADi: Lactaldehyde dehydrogenase | H2O + L-Lactaldehyde + Nicotinamide adenine dinucleotide → 2 H+ + L-Lactate + Nicotinamide adenine dinucleotide - reduced | cytosol | 1.2.1.22 | WP_007470555.1 | -
LCARS: Lacaldehyde reductase (S-propane-1,2-diol forming) | H+ + L-Lactaldehyde + Nicotinamide adenine dinucleotide - reduced ⇌ (S)-Propane-1,2-diol + Nicotinamide adenine dinucleotide | cytosol | 1.1.1.77 | - | -
MMM2: Methylmalonyl-CoA mutase | Succinyl-CoA → (R)-Methylmalonyl-CoA | cytosol | 5.4.99.2 | - | -
MME: Methylmalonyl-CoA epimerase | (R)-Methylmalonyl-CoA ⇌ (S)-Methylmalonyl-CoA | cytosol | 5.1.99.1 | WP_007467227.1 | -
PMANM: Phosphomannomutase | D-Mannose 1-phosphate ⇌ D-Mannose 6-phosphate | cytosol | 5.4.2.8 | WP_007469549.1 or WP_007471646.1 or WP_021030546.1 | -
MAN6PI: Mannose-6-phosphate isomerase | D-Mannose 6-phosphate ⇌ D-Fructose 6-phosphate | cytosol | 5.3.1.8 | WP_007467175.1 | -
MN6PP: Mannose 6-phosphate phosphatase | H2O + D-Mannose 6-phosphate → D-Mannose + Phosphate | cytosol | - | WP_007469056.1 | -
HEX4: Hexokinase (D-mannose:ATP) | ATP + D-Mannose → ADP + H+ + D-Mannose 6-phosphate | cytosol | 2.7.1.7 | - | -
PPM2: Phosphopentomutase 2 (deoxyribose) | 2-Deoxy-D-ribose 1-phosphate ⇌ 2-Deoxy-D-ribose 5-phosphate | cytosol | 5.4.2.7 | - | -
DRPA: Deoxyribose-phosphate aldolase | 2-Deoxy-D-ribose 5-phosphate → Acetaldehyde + Glyceraldehyde 3-phosphate | cytosol | 4.1.2.4 | WP_007471316.1 | -
ALDD2x: Aldehyde dehydrogenase (acetaldehyde, NAD) | Acetaldehyde + H2O + Nicotinamide adenine dinucleotide → Acetate + 2 H+ + Nicotinamide adenine dinucleotide - reduced | cytosol | 1.2.1.5 | WP_007470555.1 or WP_007470811.1 or WP_007470903.1 | -
ALDD2y: Aldehyde dehydrogenase (acetaldehyde, NADP) | Acetaldehyde + H2O + Nicotinamide adenine dinucleotide phosphate → Acetate + 2 H+ + Nicotinamide adenine dinucleotide phosphate - reduced | cytosol | 1.2.1.5 | WP_007470555.1 | -
TAUDO: Taurine dioxygenase | 2-Oxoglutarate + O2 + Taurine → Aminoacetaldehyde + CO2 + H+ + Sulfite + Succinate | cytosol | 1.14.11.17 | WP_007471604.1 | -
URIH: Uridine hydrolase | H2O + Uridine → D-Ribose + Uracil | cytosol | 3.2.2.3 | WP_021030543.1 | -

Genes: WP_007471586.1, WP_007468736.1, WP_007469130.1, WP_040585683.1, WP_007470555.1, WP_007470811.1, WP_007470903.1, WP_007472253.1, WP_021030543.1, WP_007471316.1, WP_021030879.1, WP_007467319.1, WP_007472293.1, WP_007471459.1, WP_007467175.1, WP_007467227.1, WP_007469056.1, WP_007471047.1, WP_007469549.1, WP_007471646.1, WP_021030546.1, WP_021030417.1, WP_007468537.1, WP_007471604.1, WP_007472166.1, WP_021029885.1, WP_007468379.1, WP_007468421.1, WP_021030497.1